Mitochondrial fatty acid beta-oxidation in Branchiostoma lanceolatum

Class: Lipid metabolism. Proteins placed by automatic annotation (unreviewed entries).

Member: long-chain-acyl-CoA dehydrogenase (EC 1.3.8.8). Genes: ACADL (BLAG_LOCUS5199, A0A8J9YTZ5)
  hexanoyl-CoA + oxidized [electron-transfer flavoprotein] + H(+) = (2E)-hexenoyl-CoA + reduced [electron-transfer flavoprotein] [RHEA:43464]
  oxidized [electron-transfer flavoprotein] + hexadecanoyl-CoA + H(+) = (2E)-hexadecenoyl-CoA + reduced [electron-transfer flavoprotein] [RHEA:43448]
  tetradecanoyl-CoA + oxidized [electron-transfer flavoprotein] + H(+) = (2E)-tetradecenoyl-CoA + reduced [electron-transfer flavoprotein] [RHEA:47316]
  dodecanoyl-CoA + oxidized [electron-transfer flavoprotein] + H(+) = (2E)-dodecenoyl-CoA + reduced [electron-transfer flavoprotein] [RHEA:47296]
  decanoyl-CoA + oxidized [electron-transfer flavoprotein] + H(+) = (2E)-decenoyl-CoA + reduced [electron-transfer flavoprotein] [RHEA:48176]
  octanoyl-CoA + oxidized [electron-transfer flavoprotein] + H(+) = (2E)-octenoyl-CoA + reduced [electron-transfer flavoprotein] [RHEA:48180]
  a long-chain 2,3-saturated fatty acyl-CoA + oxidized [electron-transfer flavoprotein] + H(+) = a long-chain (2E)-enoyl-CoA + reduced [electron-transfer flavoprotein] [RHEA:17721]
  octadecanoyl-CoA + oxidized [electron-transfer flavoprotein] + H(+) = (2E)-octadecenoyl-CoA + reduced [electron-transfer flavoprotein] [RHEA:47240]
  eicosanoyl-CoA + oxidized [electron-transfer flavoprotein] + H(+) = (2E)-eicosenoyl-CoA + reduced [electron-transfer flavoprotein] [RHEA:47236]
  oxidized [electron-transfer flavoprotein] + (9Z)-octadecenoyl-CoA + H(+) = (2E,9Z)-octadecadienoyl-CoA + reduced [electron-transfer flavoprotein] [RHEA:47300]
  (5Z)-tetradecenoyl-CoA + oxidized [electron-transfer flavoprotein] + H(+) = (2E,5Z)-tetradecadienoyl-CoA + reduced [electron-transfer flavoprotein] [RHEA:47448]
  docosanoyl-CoA + oxidized [electron-transfer flavoprotein] + H(+) = (2E)-docosenoyl-CoA + reduced [electron-transfer flavoprotein] [RHEA:47228]
  tetracosanoyl-CoA + oxidized [electron-transfer flavoprotein] + H(+) = (2E)-tetracosenoyl-CoA + reduced [electron-transfer flavoprotein] [RHEA:47232]
Member: long-chain-acyl-CoA dehydrogenase (EC 1.3.8.8). Genes: ACADL (BLAG_LOCUS5199, A0A8J9YTY9)
  hexanoyl-CoA + oxidized [electron-transfer flavoprotein] + H(+) = (2E)-hexenoyl-CoA + reduced [electron-transfer flavoprotein] [RHEA:43464]
  oxidized [electron-transfer flavoprotein] + hexadecanoyl-CoA + H(+) = (2E)-hexadecenoyl-CoA + reduced [electron-transfer flavoprotein] [RHEA:43448]
  tetradecanoyl-CoA + oxidized [electron-transfer flavoprotein] + H(+) = (2E)-tetradecenoyl-CoA + reduced [electron-transfer flavoprotein] [RHEA:47316]
  dodecanoyl-CoA + oxidized [electron-transfer flavoprotein] + H(+) = (2E)-dodecenoyl-CoA + reduced [electron-transfer flavoprotein] [RHEA:47296]
  decanoyl-CoA + oxidized [electron-transfer flavoprotein] + H(+) = (2E)-decenoyl-CoA + reduced [electron-transfer flavoprotein] [RHEA:48176]
  octanoyl-CoA + oxidized [electron-transfer flavoprotein] + H(+) = (2E)-octenoyl-CoA + reduced [electron-transfer flavoprotein] [RHEA:48180]
  a long-chain 2,3-saturated fatty acyl-CoA + oxidized [electron-transfer flavoprotein] + H(+) = a long-chain (2E)-enoyl-CoA + reduced [electron-transfer flavoprotein] [RHEA:17721]
  octadecanoyl-CoA + oxidized [electron-transfer flavoprotein] + H(+) = (2E)-octadecenoyl-CoA + reduced [electron-transfer flavoprotein] [RHEA:47240]
  oxidized [electron-transfer flavoprotein] + (9Z)-octadecenoyl-CoA + H(+) = (2E,9Z)-octadecadienoyl-CoA + reduced [electron-transfer flavoprotein] [RHEA:47300]
  eicosanoyl-CoA + oxidized [electron-transfer flavoprotein] + H(+) = (2E)-eicosenoyl-CoA + reduced [electron-transfer flavoprotein] [RHEA:47236]
  docosanoyl-CoA + oxidized [electron-transfer flavoprotein] + H(+) = (2E)-docosenoyl-CoA + reduced [electron-transfer flavoprotein] [RHEA:47228]
  (5Z)-tetradecenoyl-CoA + oxidized [electron-transfer flavoprotein] + H(+) = (2E,5Z)-tetradecadienoyl-CoA + reduced [electron-transfer flavoprotein] [RHEA:47448]
  tetracosanoyl-CoA + oxidized [electron-transfer flavoprotein] + H(+) = (2E)-tetracosenoyl-CoA + reduced [electron-transfer flavoprotein] [RHEA:47232]
Member: long-chain-acyl-CoA dehydrogenase (EC 1.3.8.8). Genes: ACADL (BLAG_LOCUS5199, A0A8K0E3Z1)
  hexanoyl-CoA + oxidized [electron-transfer flavoprotein] + H(+) = (2E)-hexenoyl-CoA + reduced [electron-transfer flavoprotein] [RHEA:43464]
  oxidized [electron-transfer flavoprotein] + hexadecanoyl-CoA + H(+) = (2E)-hexadecenoyl-CoA + reduced [electron-transfer flavoprotein] [RHEA:43448]
  tetradecanoyl-CoA + oxidized [electron-transfer flavoprotein] + H(+) = (2E)-tetradecenoyl-CoA + reduced [electron-transfer flavoprotein] [RHEA:47316]
  dodecanoyl-CoA + oxidized [electron-transfer flavoprotein] + H(+) = (2E)-dodecenoyl-CoA + reduced [electron-transfer flavoprotein] [RHEA:47296]
  decanoyl-CoA + oxidized [electron-transfer flavoprotein] + H(+) = (2E)-decenoyl-CoA + reduced [electron-transfer flavoprotein] [RHEA:48176]
  octanoyl-CoA + oxidized [electron-transfer flavoprotein] + H(+) = (2E)-octenoyl-CoA + reduced [electron-transfer flavoprotein] [RHEA:48180]
  octadecanoyl-CoA + oxidized [electron-transfer flavoprotein] + H(+) = (2E)-octadecenoyl-CoA + reduced [electron-transfer flavoprotein] [RHEA:47240]
  eicosanoyl-CoA + oxidized [electron-transfer flavoprotein] + H(+) = (2E)-eicosenoyl-CoA + reduced [electron-transfer flavoprotein] [RHEA:47236]
  oxidized [electron-transfer flavoprotein] + (9Z)-octadecenoyl-CoA + H(+) = (2E,9Z)-octadecadienoyl-CoA + reduced [electron-transfer flavoprotein] [RHEA:47300]
  a long-chain 2,3-saturated fatty acyl-CoA + oxidized [electron-transfer flavoprotein] + H(+) = a long-chain (2E)-enoyl-CoA + reduced [electron-transfer flavoprotein] [RHEA:17721]
  docosanoyl-CoA + oxidized [electron-transfer flavoprotein] + H(+) = (2E)-docosenoyl-CoA + reduced [electron-transfer flavoprotein] [RHEA:47228]
  (5Z)-tetradecenoyl-CoA + oxidized [electron-transfer flavoprotein] + H(+) = (2E,5Z)-tetradecadienoyl-CoA + reduced [electron-transfer flavoprotein] [RHEA:47448]
  tetracosanoyl-CoA + oxidized [electron-transfer flavoprotein] + H(+) = (2E)-tetracosenoyl-CoA + reduced [electron-transfer flavoprotein] [RHEA:47232]
Member: long-chain-acyl-CoA dehydrogenase (EC 1.3.8.8). Genes: ACADL (BLAG_LOCUS5199, A0A8J9YTY5)
  hexanoyl-CoA + oxidized [electron-transfer flavoprotein] + H(+) = (2E)-hexenoyl-CoA + reduced [electron-transfer flavoprotein] [RHEA:43464]
  oxidized [electron-transfer flavoprotein] + hexadecanoyl-CoA + H(+) = (2E)-hexadecenoyl-CoA + reduced [electron-transfer flavoprotein] [RHEA:43448]
  tetradecanoyl-CoA + oxidized [electron-transfer flavoprotein] + H(+) = (2E)-tetradecenoyl-CoA + reduced [electron-transfer flavoprotein] [RHEA:47316]
  dodecanoyl-CoA + oxidized [electron-transfer flavoprotein] + H(+) = (2E)-dodecenoyl-CoA + reduced [electron-transfer flavoprotein] [RHEA:47296]
  decanoyl-CoA + oxidized [electron-transfer flavoprotein] + H(+) = (2E)-decenoyl-CoA + reduced [electron-transfer flavoprotein] [RHEA:48176]
  octanoyl-CoA + oxidized [electron-transfer flavoprotein] + H(+) = (2E)-octenoyl-CoA + reduced [electron-transfer flavoprotein] [RHEA:48180]
  octadecanoyl-CoA + oxidized [electron-transfer flavoprotein] + H(+) = (2E)-octadecenoyl-CoA + reduced [electron-transfer flavoprotein] [RHEA:47240]
  eicosanoyl-CoA + oxidized [electron-transfer flavoprotein] + H(+) = (2E)-eicosenoyl-CoA + reduced [electron-transfer flavoprotein] [RHEA:47236]
  oxidized [electron-transfer flavoprotein] + (9Z)-octadecenoyl-CoA + H(+) = (2E,9Z)-octadecadienoyl-CoA + reduced [electron-transfer flavoprotein] [RHEA:47300]
  a long-chain 2,3-saturated fatty acyl-CoA + oxidized [electron-transfer flavoprotein] + H(+) = a long-chain (2E)-enoyl-CoA + reduced [electron-transfer flavoprotein] [RHEA:17721]
  (5Z)-tetradecenoyl-CoA + oxidized [electron-transfer flavoprotein] + H(+) = (2E,5Z)-tetradecadienoyl-CoA + reduced [electron-transfer flavoprotein] [RHEA:47448]
  docosanoyl-CoA + oxidized [electron-transfer flavoprotein] + H(+) = (2E)-docosenoyl-CoA + reduced [electron-transfer flavoprotein] [RHEA:47228]
  tetracosanoyl-CoA + oxidized [electron-transfer flavoprotein] + H(+) = (2E)-tetracosenoyl-CoA + reduced [electron-transfer flavoprotein] [RHEA:47232]
Member: long-chain-acyl-CoA dehydrogenase (EC 1.3.8.8). Genes: ACADL (BLAG_LOCUS5199, A0A8J9YTZ8)
  hexanoyl-CoA + oxidized [electron-transfer flavoprotein] + H(+) = (2E)-hexenoyl-CoA + reduced [electron-transfer flavoprotein] [RHEA:43464]
  oxidized [electron-transfer flavoprotein] + hexadecanoyl-CoA + H(+) = (2E)-hexadecenoyl-CoA + reduced [electron-transfer flavoprotein] [RHEA:43448]
  tetradecanoyl-CoA + oxidized [electron-transfer flavoprotein] + H(+) = (2E)-tetradecenoyl-CoA + reduced [electron-transfer flavoprotein] [RHEA:47316]
  dodecanoyl-CoA + oxidized [electron-transfer flavoprotein] + H(+) = (2E)-dodecenoyl-CoA + reduced [electron-transfer flavoprotein] [RHEA:47296]
  decanoyl-CoA + oxidized [electron-transfer flavoprotein] + H(+) = (2E)-decenoyl-CoA + reduced [electron-transfer flavoprotein] [RHEA:48176]
  octanoyl-CoA + oxidized [electron-transfer flavoprotein] + H(+) = (2E)-octenoyl-CoA + reduced [electron-transfer flavoprotein] [RHEA:48180]
  oxidized [electron-transfer flavoprotein] + (9Z)-octadecenoyl-CoA + H(+) = (2E,9Z)-octadecadienoyl-CoA + reduced [electron-transfer flavoprotein] [RHEA:47300]
  eicosanoyl-CoA + oxidized [electron-transfer flavoprotein] + H(+) = (2E)-eicosenoyl-CoA + reduced [electron-transfer flavoprotein] [RHEA:47236]
  octadecanoyl-CoA + oxidized [electron-transfer flavoprotein] + H(+) = (2E)-octadecenoyl-CoA + reduced [electron-transfer flavoprotein] [RHEA:47240]
  a long-chain 2,3-saturated fatty acyl-CoA + oxidized [electron-transfer flavoprotein] + H(+) = a long-chain (2E)-enoyl-CoA + reduced [electron-transfer flavoprotein] [RHEA:17721]
  (5Z)-tetradecenoyl-CoA + oxidized [electron-transfer flavoprotein] + H(+) = (2E,5Z)-tetradecadienoyl-CoA + reduced [electron-transfer flavoprotein] [RHEA:47448]
  docosanoyl-CoA + oxidized [electron-transfer flavoprotein] + H(+) = (2E)-docosenoyl-CoA + reduced [electron-transfer flavoprotein] [RHEA:47228]
  tetracosanoyl-CoA + oxidized [electron-transfer flavoprotein] + H(+) = (2E)-tetracosenoyl-CoA + reduced [electron-transfer flavoprotein] [RHEA:47232]
Member: long-chain-acyl-CoA dehydrogenase (EC 1.3.8.8). Genes: ACADL (BLAG_LOCUS5199, A0A8K0E498)
  hexanoyl-CoA + oxidized [electron-transfer flavoprotein] + H(+) = (2E)-hexenoyl-CoA + reduced [electron-transfer flavoprotein] [RHEA:43464]
  tetradecanoyl-CoA + oxidized [electron-transfer flavoprotein] + H(+) = (2E)-tetradecenoyl-CoA + reduced [electron-transfer flavoprotein] [RHEA:47316]
  oxidized [electron-transfer flavoprotein] + hexadecanoyl-CoA + H(+) = (2E)-hexadecenoyl-CoA + reduced [electron-transfer flavoprotein] [RHEA:43448]
  dodecanoyl-CoA + oxidized [electron-transfer flavoprotein] + H(+) = (2E)-dodecenoyl-CoA + reduced [electron-transfer flavoprotein] [RHEA:47296]
  decanoyl-CoA + oxidized [electron-transfer flavoprotein] + H(+) = (2E)-decenoyl-CoA + reduced [electron-transfer flavoprotein] [RHEA:48176]
  octanoyl-CoA + oxidized [electron-transfer flavoprotein] + H(+) = (2E)-octenoyl-CoA + reduced [electron-transfer flavoprotein] [RHEA:48180]
  a long-chain 2,3-saturated fatty acyl-CoA + oxidized [electron-transfer flavoprotein] + H(+) = a long-chain (2E)-enoyl-CoA + reduced [electron-transfer flavoprotein] [RHEA:17721]
  octadecanoyl-CoA + oxidized [electron-transfer flavoprotein] + H(+) = (2E)-octadecenoyl-CoA + reduced [electron-transfer flavoprotein] [RHEA:47240]
  eicosanoyl-CoA + oxidized [electron-transfer flavoprotein] + H(+) = (2E)-eicosenoyl-CoA + reduced [electron-transfer flavoprotein] [RHEA:47236]
  oxidized [electron-transfer flavoprotein] + (9Z)-octadecenoyl-CoA + H(+) = (2E,9Z)-octadecadienoyl-CoA + reduced [electron-transfer flavoprotein] [RHEA:47300]
  docosanoyl-CoA + oxidized [electron-transfer flavoprotein] + H(+) = (2E)-docosenoyl-CoA + reduced [electron-transfer flavoprotein] [RHEA:47228]
  (5Z)-tetradecenoyl-CoA + oxidized [electron-transfer flavoprotein] + H(+) = (2E,5Z)-tetradecadienoyl-CoA + reduced [electron-transfer flavoprotein] [RHEA:47448]
  tetracosanoyl-CoA + oxidized [electron-transfer flavoprotein] + H(+) = (2E)-tetracosenoyl-CoA + reduced [electron-transfer flavoprotein] [RHEA:47232]
Member: long-chain-acyl-CoA dehydrogenase (EC 1.3.8.8). Genes: ACADL (BLAG_LOCUS5199, A0A8K0E9B8)
  hexanoyl-CoA + oxidized [electron-transfer flavoprotein] + H(+) = (2E)-hexenoyl-CoA + reduced [electron-transfer flavoprotein] [RHEA:43464]
  tetradecanoyl-CoA + oxidized [electron-transfer flavoprotein] + H(+) = (2E)-tetradecenoyl-CoA + reduced [electron-transfer flavoprotein] [RHEA:47316]
  oxidized [electron-transfer flavoprotein] + hexadecanoyl-CoA + H(+) = (2E)-hexadecenoyl-CoA + reduced [electron-transfer flavoprotein] [RHEA:43448]
  dodecanoyl-CoA + oxidized [electron-transfer flavoprotein] + H(+) = (2E)-dodecenoyl-CoA + reduced [electron-transfer flavoprotein] [RHEA:47296]
  decanoyl-CoA + oxidized [electron-transfer flavoprotein] + H(+) = (2E)-decenoyl-CoA + reduced [electron-transfer flavoprotein] [RHEA:48176]
  octanoyl-CoA + oxidized [electron-transfer flavoprotein] + H(+) = (2E)-octenoyl-CoA + reduced [electron-transfer flavoprotein] [RHEA:48180]
  a long-chain 2,3-saturated fatty acyl-CoA + oxidized [electron-transfer flavoprotein] + H(+) = a long-chain (2E)-enoyl-CoA + reduced [electron-transfer flavoprotein] [RHEA:17721]
  octadecanoyl-CoA + oxidized [electron-transfer flavoprotein] + H(+) = (2E)-octadecenoyl-CoA + reduced [electron-transfer flavoprotein] [RHEA:47240]
  oxidized [electron-transfer flavoprotein] + (9Z)-octadecenoyl-CoA + H(+) = (2E,9Z)-octadecadienoyl-CoA + reduced [electron-transfer flavoprotein] [RHEA:47300]
  eicosanoyl-CoA + oxidized [electron-transfer flavoprotein] + H(+) = (2E)-eicosenoyl-CoA + reduced [electron-transfer flavoprotein] [RHEA:47236]
  docosanoyl-CoA + oxidized [electron-transfer flavoprotein] + H(+) = (2E)-docosenoyl-CoA + reduced [electron-transfer flavoprotein] [RHEA:47228]
  (5Z)-tetradecenoyl-CoA + oxidized [electron-transfer flavoprotein] + H(+) = (2E,5Z)-tetradecadienoyl-CoA + reduced [electron-transfer flavoprotein] [RHEA:47448]
  tetracosanoyl-CoA + oxidized [electron-transfer flavoprotein] + H(+) = (2E)-tetracosenoyl-CoA + reduced [electron-transfer flavoprotein] [RHEA:47232]
Member: long-chain-acyl-CoA dehydrogenase (EC 1.3.8.8). Genes: ACADL (BLAG_LOCUS5199, A0A8K0E637)
  hexanoyl-CoA + oxidized [electron-transfer flavoprotein] + H(+) = (2E)-hexenoyl-CoA + reduced [electron-transfer flavoprotein] [RHEA:43464]
  tetradecanoyl-CoA + oxidized [electron-transfer flavoprotein] + H(+) = (2E)-tetradecenoyl-CoA + reduced [electron-transfer flavoprotein] [RHEA:47316]
  oxidized [electron-transfer flavoprotein] + hexadecanoyl-CoA + H(+) = (2E)-hexadecenoyl-CoA + reduced [electron-transfer flavoprotein] [RHEA:43448]
  dodecanoyl-CoA + oxidized [electron-transfer flavoprotein] + H(+) = (2E)-dodecenoyl-CoA + reduced [electron-transfer flavoprotein] [RHEA:47296]
  decanoyl-CoA + oxidized [electron-transfer flavoprotein] + H(+) = (2E)-decenoyl-CoA + reduced [electron-transfer flavoprotein] [RHEA:48176]
  octanoyl-CoA + oxidized [electron-transfer flavoprotein] + H(+) = (2E)-octenoyl-CoA + reduced [electron-transfer flavoprotein] [RHEA:48180]
  octadecanoyl-CoA + oxidized [electron-transfer flavoprotein] + H(+) = (2E)-octadecenoyl-CoA + reduced [electron-transfer flavoprotein] [RHEA:47240]
  a long-chain 2,3-saturated fatty acyl-CoA + oxidized [electron-transfer flavoprotein] + H(+) = a long-chain (2E)-enoyl-CoA + reduced [electron-transfer flavoprotein] [RHEA:17721]
  eicosanoyl-CoA + oxidized [electron-transfer flavoprotein] + H(+) = (2E)-eicosenoyl-CoA + reduced [electron-transfer flavoprotein] [RHEA:47236]
  oxidized [electron-transfer flavoprotein] + (9Z)-octadecenoyl-CoA + H(+) = (2E,9Z)-octadecadienoyl-CoA + reduced [electron-transfer flavoprotein] [RHEA:47300]
  docosanoyl-CoA + oxidized [electron-transfer flavoprotein] + H(+) = (2E)-docosenoyl-CoA + reduced [electron-transfer flavoprotein] [RHEA:47228]
  (5Z)-tetradecenoyl-CoA + oxidized [electron-transfer flavoprotein] + H(+) = (2E,5Z)-tetradecadienoyl-CoA + reduced [electron-transfer flavoprotein] [RHEA:47448]
  tetracosanoyl-CoA + oxidized [electron-transfer flavoprotein] + H(+) = (2E)-tetracosenoyl-CoA + reduced [electron-transfer flavoprotein] [RHEA:47232]
Member: long-chain-acyl-CoA dehydrogenase (EC 1.3.8.8). Genes: ACADL (BLAG_LOCUS5199, A0A8J9YTX4)
  hexanoyl-CoA + oxidized [electron-transfer flavoprotein] + H(+) = (2E)-hexenoyl-CoA + reduced [electron-transfer flavoprotein] [RHEA:43464]
  tetradecanoyl-CoA + oxidized [electron-transfer flavoprotein] + H(+) = (2E)-tetradecenoyl-CoA + reduced [electron-transfer flavoprotein] [RHEA:47316]
  oxidized [electron-transfer flavoprotein] + hexadecanoyl-CoA + H(+) = (2E)-hexadecenoyl-CoA + reduced [electron-transfer flavoprotein] [RHEA:43448]
  dodecanoyl-CoA + oxidized [electron-transfer flavoprotein] + H(+) = (2E)-dodecenoyl-CoA + reduced [electron-transfer flavoprotein] [RHEA:47296]
  decanoyl-CoA + oxidized [electron-transfer flavoprotein] + H(+) = (2E)-decenoyl-CoA + reduced [electron-transfer flavoprotein] [RHEA:48176]
  octanoyl-CoA + oxidized [electron-transfer flavoprotein] + H(+) = (2E)-octenoyl-CoA + reduced [electron-transfer flavoprotein] [RHEA:48180]
  oxidized [electron-transfer flavoprotein] + (9Z)-octadecenoyl-CoA + H(+) = (2E,9Z)-octadecadienoyl-CoA + reduced [electron-transfer flavoprotein] [RHEA:47300]
  octadecanoyl-CoA + oxidized [electron-transfer flavoprotein] + H(+) = (2E)-octadecenoyl-CoA + reduced [electron-transfer flavoprotein] [RHEA:47240]
  eicosanoyl-CoA + oxidized [electron-transfer flavoprotein] + H(+) = (2E)-eicosenoyl-CoA + reduced [electron-transfer flavoprotein] [RHEA:47236]
  a long-chain 2,3-saturated fatty acyl-CoA + oxidized [electron-transfer flavoprotein] + H(+) = a long-chain (2E)-enoyl-CoA + reduced [electron-transfer flavoprotein] [RHEA:17721]
  (5Z)-tetradecenoyl-CoA + oxidized [electron-transfer flavoprotein] + H(+) = (2E,5Z)-tetradecadienoyl-CoA + reduced [electron-transfer flavoprotein] [RHEA:47448]
  docosanoyl-CoA + oxidized [electron-transfer flavoprotein] + H(+) = (2E)-docosenoyl-CoA + reduced [electron-transfer flavoprotein] [RHEA:47228]
  tetracosanoyl-CoA + oxidized [electron-transfer flavoprotein] + H(+) = (2E)-tetracosenoyl-CoA + reduced [electron-transfer flavoprotein] [RHEA:47232]
